# Amino acid metabolism > biosynthesis > glutamate family > glutamate-derived amino acids > proline > main pathway > pyrroline-5-carboxylate synthetase

Organism: Zostera marina
Source: MapMan bin assignment (PLAZA 5.0)

Genes assigned to this bin (2):
- Zosma04g15330
- Zosma06g24890

Identifier: 4.1.1.1.4.1.1
Parent bin: Amino acid metabolism > biosynthesis > glutamate family > glutamate-derived amino acids > proline > main pathway
